Abscisate biosynthesis in Rosa chinensis

Class: Plant hormone biosynthesis. Proteins placed by automatic annotation (unreviewed entries).

Member: zeaxanthin epoxidase (EC 1.14.15.21). Genes: RchiOBHm_Chr2g0105701 (A0A2P6RNH5)
  all-trans-zeaxanthin + 4 reduced [2Fe-2S]-[ferredoxin] + 2 O2 + 4 H(+) = all-trans-violaxanthin + 4 oxidized [2Fe-2S]-[ferredoxin] + 2 H2O [RHEA:32443]
